Phenylalanine, tyrosine and tryptophan biosynthesis - Pseudomonas phoenicis 1P02AnB
KEGG pathway pphz00400
Organism: Pseudomonas phoenicis 1P02AnB
Derived from the reference map by orthology, which does not show that the pathway is active here.
Only part of this genome's gene assignments is listed here.
Class: Metabolism > Amino acid metabolism

[Reactions]
Phosphoenolpyruvate + D-Erythrose 4-phosphate => 2-Dehydro-3-deoxy-D-arabino-heptonate 7-phosphate. Phosphoenolpyruvate + D-Erythrose 4-phosphate + H2O <=> 2-Dehydro-3-deoxy-D-arabino-heptonate 7-phosphate + Orthophosphate (R01826, EC 2.5.1.54). Catalysed by 3-deoxy-7-phosphoheptulonate synthase: AA0Z93_00150.
2-Dehydro-3-deoxy-D-arabino-heptonate 7-phosphate => 3-Dehydroquinate. 2-Dehydro-3-deoxy-D-arabino-heptonate 7-phosphate <=> 3-Dehydroquinate + Orthophosphate (R03083, EC 4.2.3.4). Catalysed by 3-dehydroquinate synthase: aroB (AA0Z93_06125).
Chorismate => Anthranilate. Chorismate + Ammonia <=> Anthranilate + Pyruvate + H2O (R00985, EC 4.1.3.27). Catalysed by anthranilate synthase component I: trpE (AA0Z93_09075).
Chorismate => Anthranilate. Chorismate + L-Glutamine <=> Anthranilate + Pyruvate + L-Glutamate (R00986, EC 4.1.3.27). Catalysed by anthranilate synthase component I: trpE.
Phenylpyruvate <=> L-Phenylalanine. L-Phenylalanine + 2-Oxoglutarate <=> Phenylpyruvate + L-Glutamate (R00694, EC 2.6.1.9). Catalysed by histidinol-phosphate aminotransferase: hisC (AA0Z93_12650).
3-(4-Hydroxyphenyl)pyruvate <=> L-Tyrosine. L-Tyrosine + 2-Oxoglutarate <=> 3-(4-Hydroxyphenyl)pyruvate + L-Glutamate (R00734, EC 2.6.1.9). Catalysed by histidinol-phosphate aminotransferase: hisC.
3-Dehydroshikimate => 3,4-Dihydroxybenzoate. 3-Dehydroshikimate <=> 3,4-Dihydroxybenzoate + H2O (R01627, EC 4.2.1.118). Catalysed by 3-dehydroshikimate dehydratase: quiC (AA0Z93_19370).
